MapMan bin: Carbohydrate metabolism > fermentation > acetic acid biosynthesis > alcohol dehydrogenase (ADH)
Species: Manihot esculenta
Database: MapMan bin assignment (MapMan store resource 540)
Identifier: 3.11.1.2
Parent bin: Carbohydrate metabolism > fermentation > acetic acid biosynthesis

Genes assigned to this bin (5):
LOC110606392, LOC110606393, LOC110608578, LOC110622008, LOC110627705
